Citric acid cycle in Fusobacterium mortiferum ATCC 9817
Subsystem of AGORA2 Fusobacterium mortiferum ATCC 9817, a genome-scale metabolic model of Fusobacterium mortiferum ATCC 9817, version 2.01. It holds 11 reactions and 5 genes.

- Flavin adenine dinucleotide reduced + Ubiquinone-8 <=> Flavin adenine dinucleotide oxidized + Ubiquinol-8 in the cytosol. succinate dehyrdogenase (EC 1.3.99.1), no gene assigned.
- Citrate <=> Isocitrate in the cytosol. Aconitase (EC 4.2.1.3), encoded by 469616.3.1444_2.peg.
- Isocitrate + Nicotinamide adenine dinucleotide phosphate => 2-Oxoglutarate + Carbon dioxide + Nicotinamide adenine dinucleotide phosphate - reduced in the cytosol. Isocitrate Dehydrogenase (NADP) (EC 1.1.1.42), no gene assigned.
- Citrate => Acetate + Oxaloacetate in the cytosol. Citrate Lyase (EC 4.1.3.6), encoded by 469616.3.peg.1046 and 469616.3.peg.1047 and 469616.3.peg.1048.
- Acetyl-CoA + Water + Oxaloacetate => Citrate + Coenzyme A + proton in the cytosol. citrate synthase (EC 2.3.3.1, 2.3.3.16, 2.3.3.3), no gene assigned.
- L-malate + Nicotinamide adenine dinucleotide <=> proton + Nicotinamide adenine dinucleotide - reduced + Oxaloacetate in the cytosol. Malate Dehydrogenase (EC 1.1.1.299, 1.1.1.37), no gene assigned.
- ATP + Oxaloacetate => ADP + Carbon dioxide + Phosphoenolpyruvate in the cytosol. phosphoenolpyruvate carboxykinase (EC 4.1.1.49), encoded by 469616.3.1853_20.peg.
- Fumarate + Ubiquinol-8 => Ubiquinone-8 + Succinate in the cytosol. fumarate reductase (EC 1.3.99.1), no gene assigned.
- Flavin adenine dinucleotide oxidized + Succinate <=> Flavin adenine dinucleotide reduced + Fumarate in the cytosol. succinate dehydrogenase (EC 1.3.5.2), no gene assigned.
- Fumarate + Water <=> L-malate in the cytosol. Fumarase (EC 4.2.1.2), no gene assigned.
- Ubiquinone-8 + Succinate => Fumarate + Ubiquinol-8 in the cytosol. succinate dehydrogenase (irreversible) (EC 1.3.5.2), no gene assigned.

Genes: 469616.3.1444_2.peg, 469616.3.peg.1046, 469616.3.peg.1047, 469616.3.peg.1048, 469616.3.1853_20.peg